A KEGG organism pathway
Organism: Sphingobacterium bambusae (Prokaryotes > Bacteria > Bacteroidota > Sphingobacterium)
Projected from a reference pathway through KEGG orthologs, so not all of it need apply to this organism.
Only part of this genome's gene assignments is listed here.

## Reaction sequence 1 (genes listed for only part of it)
Step 1: 5-Phospho-alpha-D-ribose 1-diphosphate + L-Glutamine => 5-Phosphoribosylamine. 5-Phosphoribosylamine + Diphosphate + L-Glutamate <=> L-Glutamine + 5-Phospho-alpha-D-ribose 1-diphosphate + H2O (R01072, EC 2.4.2.14). Catalysed by amidophosphoribosyltransferase: SCB77_18705.
Step 2: 5-Phosphoribosylamine => 5'-Phosphoribosylglycinamide. ATP + 5-Phosphoribosylamine + Glycine <=> ADP + Orthophosphate + 5'-Phosphoribosylglycinamide (R04144, EC 6.3.4.13). Catalysed by phosphoribosylamine---glycine ligase: purD (SCB77_11345).
Step 3: 5'-Phosphoribosylglycinamide => 5'-Phosphoribosyl-N-formylglycinamide. 10-Formyltetrahydrofolate + 5'-Phosphoribosylglycinamide <=> Tetrahydrofolate + 5'-Phosphoribosyl-N-formylglycinamide (R04325, EC 2.1.2.2). Catalysed by phosphoribosylglycinamide formyltransferase 1: purN (SCB77_06245).
Step 4: 5'-Phosphoribosyl-N-formylglycinamide => 2-(Formamido)-N1-(5'-phosphoribosyl)acetamidine. ATP + 5'-Phosphoribosyl-N-formylglycinamide + L-Glutamine + H2O <=> ADP + Orthophosphate + 2-(Formamido)-N1-(5'-phosphoribosyl)acetamidine + L-Glutamate (R04463, EC 6.3.5.3). Catalysed by phosphoribosylformylglycinamidine synthase: purL (SCB77_18925).
Step 5: 2-(Formamido)-N1-(5'-phosphoribosyl)acetamidine => Aminoimidazole ribotide. Reaction R04208.
Step 6: Aminoimidazole ribotide => 5-Carboxyamino-1-(5-phospho-D-ribosyl)imidazole. Reaction R07404.
Step 7: 5-Carboxyamino-1-(5-phospho-D-ribosyl)imidazole <=> 1-(5-Phospho-D-ribosyl)-5-amino-4-imidazolecarboxylate (R07405, EC 5.4.99.18). Catalysed by 5-(carboxyamino)imidazole ribonucleotide mutase: purE (SCB77_07620).
Step 8: 1-(5-Phospho-D-ribosyl)-5-amino-4-imidazolecarboxylate <=> 1-(5'-Phosphoribosyl)-5-amino-4-(N-succinocarboxamide)-imidazole. Reaction R04591.
Step 9: 1-(5'-Phosphoribosyl)-5-amino-4-(N-succinocarboxamide)-imidazole <=> 1-(5'-Phosphoribosyl)-5-amino-4-imidazolecarboxamide. 1-(5'-Phosphoribosyl)-5-amino-4-(N-succinocarboxamide)-imidazole <=> Fumarate + 1-(5'-Phosphoribosyl)-5-amino-4-imidazolecarboxamide (R04559, EC 4.3.2.2). Catalysed by adenylosuccinate lyase: purB (SCB77_15955).
Step 10: 1-(5'-Phosphoribosyl)-5-amino-4-imidazolecarboxamide => 1-(5'-Phosphoribosyl)-5-formamido-4-imidazolecarboxamide. 10-Formyltetrahydrofolate + 1-(5'-Phosphoribosyl)-5-amino-4-imidazolecarboxamide <=> Tetrahydrofolate + 1-(5'-Phosphoribosyl)-5-formamido-4-imidazolecarboxamide (R04560, EC 2.1.2.3). Catalysed by phosphoribosylaminoimidazolecarboxamide formyltransferase / IMP cyclohydrolase: purH (SCB77_06255).
Step 11: 1-(5'-Phosphoribosyl)-5-formamido-4-imidazolecarboxamide <=> IMP. IMP + H2O <=> 1-(5'-Phosphoribosyl)-5-formamido-4-imidazolecarboxamide (R01127, EC 3.5.4.10). Catalysed by phosphoribosylaminoimidazolecarboxamide formyltransferase / IMP cyclohydrolase: purH.

## Reaction sequence 2 (genes listed for only part of it)
Step 1: IMP => N6-(1,2-Dicarboxyethyl)-AMP. GTP + IMP + L-Aspartate <=> GDP + Orthophosphate + N6-(1,2-Dicarboxyethyl)-AMP (R01135, EC 6.3.4.4). Catalysed by adenylosuccinate synthase: SCB77_00600, SCB77_06440.
Step 2: N6-(1,2-Dicarboxyethyl)-AMP => AMP. N6-(1,2-Dicarboxyethyl)-AMP <=> Fumarate + AMP (R01083, EC 4.3.2.2). Catalysed by adenylosuccinate lyase: purB.
Step 3: AMP <=> ADP. Reaction R00127 or R00333.
Step 4: ADP <=> ATP. Reaction R00331.

## Reaction sequence 3 (genes listed for only part of it)
Step 1: IMP => Xanthosine 5'-phosphate. IMP + NAD+ + H2O <=> Xanthosine 5'-phosphate + NADH + H+ (R01130, EC 1.1.1.205). Catalysed by IMP dehydrogenase: guaB (SCB77_20140).
Step 2: Xanthosine 5'-phosphate => GMP. ATP + Xanthosine 5'-phosphate + Ammonia <=> AMP + Diphosphate + GMP (R01230, EC 6.3.5.2). Catalysed by GMP synthase (glutamine-hydrolysing): SCB77_00080. Alternatively: ATP + Xanthosine 5'-phosphate + L-Glutamine + H2O <=> AMP + Diphosphate + GMP + L-Glutamate (R01231, EC 6.3.5.2). Catalysed by GMP synthase (glutamine-hydrolysing): SCB77_00080.
Step 3: GMP <=> GDP. ATP + GMP <=> ADP + GDP (R00332, EC 2.7.4.8). Catalysed by guanylate kinase: gmk (SCB77_11575).
Step 4: GDP <=> GTP. Reaction R00330.

## Further reactions
IMP => Inosine. IMP + H2O <=> Inosine + Orthophosphate (R01126, EC 3.1.3.5). Catalysed by 5'/3'-nucleotidase: surE (SCB77_11555), surE (SCB77_19470).
AMP => Adenosine. AMP + H2O <=> Adenosine + Orthophosphate (R00183, EC 3.1.3.5). Catalysed by 5'/3'-nucleotidase: surE.
GMP => Guanosine. GMP + H2O <=> Guanosine + Orthophosphate (R01227, EC 3.1.3.5). Catalysed by 5'/3'-nucleotidase: surE.
1-(5'-Phosphoribosyl)-5-amino-4-imidazolecarboxamide <=> 5-Amino-4-imidazolecarboxyamide. 1-(5'-Phosphoribosyl)-5-amino-4-imidazolecarboxamide + Diphosphate <=> 5-Amino-4-imidazolecarboxyamide + 5-Phospho-alpha-D-ribose 1-diphosphate (R04378, EC 2.4.2.7). Catalysed by adenine phosphoribosyltransferase: SCB77_17580.
Hypoxanthine => IMP. IMP + Diphosphate <=> Hypoxanthine + 5-Phospho-alpha-D-ribose 1-diphosphate (R01132, EC 2.4.2.8). Catalysed by hypoxanthine phosphoribosyltransferase: hpt (SCB77_14485).
dAMP <=> Deoxyadenosine. dAMP + H2O <=> Deoxyadenosine + Orthophosphate (R02088, EC 3.1.3.5). Catalysed by 5'/3'-nucleotidase: surE.
AMP <=> Adenine. AMP + Diphosphate <=> Adenine + 5-Phospho-alpha-D-ribose 1-diphosphate (R00190, EC 2.4.2.7). Catalysed by adenine phosphoribosyltransferase: SCB77_17580.
Xanthine => Xanthosine 5'-phosphate. Xanthosine 5'-phosphate + Diphosphate <=> Xanthine + 5-Phospho-alpha-D-ribose 1-diphosphate (R02142, EC 2.4.2.8). Catalysed by hypoxanthine phosphoribosyltransferase: hpt.
Xanthosine 5'-phosphate => Xanthosine. Xanthosine 5'-phosphate + H2O <=> Xanthosine + Orthophosphate (R02719, EC 3.1.3.5). Catalysed by 5'/3'-nucleotidase: surE.
ADP => dADP. dADP + Thioredoxin disulfide + H2O <=> Thioredoxin + ADP (R02017, EC 1.17.4.1). Catalysed by ribonucleoside-diphosphate reductase alpha chain: nrdE (SCB77_09455); ribonucleoside-diphosphate reductase beta chain: nrdF (SCB77_09460).
Guanine => GMP. GMP + Diphosphate <=> Guanine + 5-Phospho-alpha-D-ribose 1-diphosphate (R01229, EC 2.4.2.8). Catalysed by hypoxanthine phosphoribosyltransferase: hpt.
GDP => dGDP. dGDP + Thioredoxin disulfide + H2O <=> GDP + Thioredoxin (R02019, EC 1.17.4.1). Catalysed by ribonucleoside-diphosphate reductase alpha chain: nrdE; ribonucleoside-diphosphate reductase beta chain: nrdF.
dGMP <=> Deoxyguanosine. dGMP + H2O <=> Deoxyguanosine + Orthophosphate (R01968, EC 3.1.3.5). Catalysed by 5'/3'-nucleotidase: surE.
dGMP <=> dGDP. ATP + dGMP <=> ADP + dGDP (R02090, EC 2.7.4.8). Catalysed by guanylate kinase: gmk.
N6-Succino-2-amino-2'-deoxyadenylate => dZMP. N6-Succino-2-amino-2'-deoxyadenylate <=> dZMP + Fumarate (R12851, EC 4.3.2.2). Catalysed by adenylosuccinate lyase: purB.
dZMP => dZDP. dZMP + ATP <=> dZDP + ADP (R12852, EC 2.7.4.8). Catalysed by guanylate kinase: gmk.
alpha-D-Ribose 1-phosphate <=> D-Ribose 5-phosphate (R01057, EC 5.4.2.2). Catalysed by phosphoglucomutase: SCB77_11375.
3'-AMP => Adenosine. 3'-AMP + H2O <=> Adenosine + Orthophosphate (R01562, EC 3.1.3.6). Catalysed by 5'/3'-nucleotidase: surE.
Guanosine 3'-phosphate => Guanosine. Guanosine 3'-phosphate + H2O <=> Guanosine + Orthophosphate (R02148, EC 3.1.3.6). Catalysed by 5'/3'-nucleotidase: surE.
Sulfate => Adenylyl sulfate. ATP + Sulfate <=> Diphosphate + Adenylyl sulfate (R00529, EC 2.7.7.4). Catalysed by sulfate adenylyltransferase subunit 2: cysD (SCB77_22610).

This pathway is Purine metabolism - Sphingobacterium bambusae.
KEGG pathway sbam00230
Class: Metabolism > Nucleotide metabolism

## Modules complete in this genome
De novo purine biosynthesis, PRPP + glutamine => IMP (M00048)
Adenine ribonucleotide biosynthesis, IMP => ADP,ATP (M00049)
